Peptidoglycan biosynthesis I

Organism: Capsella rubella
Source: Plant Reactome R-CRU-1119436

Inferred computationally, by protein orthology, from the curated rice pathway; names of forms and residue numbers follow that pathway's proteins.

Parent pathway: Carbohydrate metabolism

Steps, following the curated links (steps without a link are placed after those that make their inputs):

Step 1. UDP-N-acetylmuramoylalanine--D-glutamate ligase
UDP-N-acetylmuramoyl-L-alanine + D-Glu + ATP → UDP-N-acetylmuramoyl-L-alanyl-D-glutamate + Pi + ADP
Location: cytosol
Catalyst: Carubv10021912m, UDP-N-acetylmuramoylalanine-D-glutamate ligase activity (EC 6.3.2.9)
Where:
  D-Glu = D-glutamic acid
  UDP-N-acetylmuramoyl-L-alanyl-D-glutamate = UDP-N-acetylmuramoyl-L-alanyl-D-glutamic acid
Leads to: step 2

Step 2. UDP-N-acetylmuramoylalanyl-D-glutamate--2,6-diaminopimelate ligase
UDP-N-acetylmuramoyl-L-alanyl-D-glutamate + meso-diaminopimelate + ATP → UDP-N-acetylmuramoyl-L-alanyl-D-glutamyl-meso-2,6-diaminoheptanedioate + Pi + ADP
Location: cytosol
Catalyst: Carubv10021912m, UDP-N-acetylmuramoylalanine-D-glutamate ligase activity (EC 6.3.2.9)
Where:
  meso-diaminopimelate = meso-2,6-diaminopimelic acid
  UDP-N-acetylmuramoyl-L-alanyl-D-glutamyl-meso-2,6-diaminoheptanedioate = UDP-N-acetylmuramoyl-L-alanyl-D-gamma-glutamyl-meso-2,6-diaminoheptanedioic acid
Leads to: step 4

Step 3. D-alanine--D-alanine ligase
2 D-Ala [cytosol] + ATP [cytosol] → D-alanyl-D-alanine [cytoplasm] + Pi [cytosol] + ADP [cytosol]
Catalyst: Carubv10022807m [cytosol], D-alanine-D-alanine ligase activity (EC 6.3.2.4)
Where:
  D-Ala = D-alanine
Leads to: step 4

Step 4. UDP-N-acetylmuramoylalanyl-D-glutamyl-2,6-diaminopimelate--D-alanyl- D-alanine ligase
UDP-N-acetylmuramoyl-L-alanyl-D-glutamyl-meso-2,6-diaminoheptanedioate [cytosol] + D-alanyl-D-alanine [cytoplasm] + ATP [cytosol] → a UDP-N-acetylmuramoyl-pentapeptide [cytosol] + Pi [cytosol] + ADP [cytosol]
Catalyst: Carubv10021912m [cytosol], UDP-N-acetylmuramoylalanine-D-glutamate ligase activity (EC 6.3.2.9)

Step 5. UDP-N-acetylglucosamine 1-carboxyvinyltransferase
UDP-GlcNAc + PEP → UDP-GlcNAc-enolpyruvate + Pi
Location: cytosol
Catalyst: UDP-N-acetylglucosamine 1-carboxyvinyltransferase., UDP-N-acetylglucosamine 1-carboxyvinyltransferase activity (EC 2.5.1.7)
Where:
  UDP-GlcNAc = UDP-N-acetyl-alpha-D-glucosamine(2-)
  PEP = phosphonatoenolpyruvate
  UDP-GlcNAc-enolpyruvate = UDP-N-acetyl-3-O-(1-carboxyvinyl)-D-glucosamine
  UDP-N-acetylglucosamine 1-carboxyvinyltransferase. = any of Carubv10005862m, Carubv10023979m

Genes (4): Carubv10005862m, Carubv10021912m, Carubv10022807m, Carubv10023979m